Organism: Homo sapiens

Predicted complexes listed under this subunit:
[this subunit], UGT2B10, UGT2B28 [hu.MAP3]

Subunit: UGT2B11